CMP-3-deoxy-D-manno-octulosonate biosynthesis in Arcticibacter tournemirensis

Class: Nucleotide-sugar biosynthesis. Proteins placed by automatic annotation (unreviewed entries).

Sub-pathway: CMP-3-deoxy-D-manno-octulosonate from 3-deoxy-D-manno-octulosonate and CTP
Step 1 of 1: 3-deoxy-manno-octulosonate cytidylyltransferase (EC 2.7.7.38). Genes: kdsB (F1649_08645, A0A5M9H9N1)
  3-deoxy-alpha-D-manno-oct-2-ulosonate + CTP = CMP-3-deoxy-beta-D-manno-octulosonate + diphosphate [RHEA:23448]
